Pathway: Styrene degradation - Caenibius sp. WL
KEGG pathway caen00643
Organism: Caenibius sp. WL (Prokaryotes > Bacteria > Alphaproteobacteria > Caenibius)
Derived from the reference map by orthology, which does not show that the pathway is active here.
Only part of this genome's gene assignments is listed here.
Class: Metabolism > Xenobiotics biodegradation and metabolism

## Reactions
Acrylic acid => Propenoyl-CoA. Acetyl-CoA + Acrylic acid <=> Acetate + Propenoyl-CoA (R05509, EC 2.8.3.12). Catalysed by glutaconate CoA-transferase, subunit B: K5X80_14705.
Acrylamide => Acrylic acid. Acrylic acid + Ammonia <=> Acrylamide + H2O (R05551, EC 3.5.1.4). Catalysed by amidase: K5X80_05605.
Phenylacetaldehyde => Phenylacetic acid. Phenylacetaldehyde + NAD+ + H2O <=> Phenylacetic acid + NADH + H+ (R02536, EC 1.2.1.39). Catalysed by phenylacetaldehyde dehydrogenase: K5X80_00660.
2-Phenylacetamide => Phenylacetic acid. 2-Phenylacetamide + H2O <=> Phenylacetic acid + Ammonia (R02540, EC 3.5.1.4). Catalysed by amidase: K5X80_05605.
